Organism: Populus trichocarpa
Source: MapMan bin assignment (PLAZA 5.0)

Genes assigned to this bin (8):
LOC7489664, LOC7478755, LOC7482463, LOC7478676, LOC7463572, LOC7467233, LOC7491044, LOC7457696

MapMan bin: Cytoskeleton organisation > microtubular network > alpha-beta-Tubulin heterodimer > component alpha-Tubulin
Identifier: 20.1.1.1
Parent bin: Cytoskeleton organisation > microtubular network > alpha-beta-Tubulin heterodimer
